A KEGG organism pathway
Organism: Skermania pinensis (Prokaryotes > Bacteria > Actinomycetota > Skermania)
Projected from a reference pathway through KEGG orthologs, so not all of it need apply to this organism.

Interactions and regulation (reference wiring, genes placed by orthology):
  Sulfate/Thiosulfate is linked to the complex of KV203_06095 [cysA] + cysW + cysT (relation type not given).
  Orthophosphate is linked to the complex of pstB + pstA + pstC + pstS (relation type not given).
  Lipopolysaccharide is linked to the complex of KV203_01080 [wzt] + KV203_01085 [wzm] (relation type not given).
  Spermidine/Putrescine is linked to KV203_01015 [potD] (relation type not given).
  Fe3+ is linked to the complex of KV203_18205 [afuC] + KV203_18200 [afuB] + KV203_18195 [afuA] (relation type not given).
  Molybdate is linked to the complex of KV203_19360 [modC] + KV203_19365 [modB] + modA (relation type not given).
  L-Glutamate is linked to the complex of KV203_07435 [gluA] + KV203_07420 [gluD] + KV203_07425 [gluC] + KV203_07430 [gluB] (relation type not given).
  Maltose/Maltodextrin is linked to ugpC (relation type not given).
  Betaine/Choline/L-Proline is linked to the complex of KV203_04430 [opuA]/KV203_04885 [opuA] + KV203_04420 [opuBD] group (KV203_04420 [opuBD], KV203_04425 [opuBD], KV203_04880 [opuBD], KV203_04890 [opuBD]) + KV203_04435 [opuC]/KV203_04895 [opuC] (relation type not given).
  Galactose oligosaccharide/Cyclomaltodextrin/Maltodextrin is linked to ugpC (relation type not given).
  L-Valine/L-Leucine/L-Isoleucine is linked to the complex of KV203_08140 [livF]/KV203_11425 [livF] + KV203_08135 [livG]/KV203_11430 [livG] + KV203_11435 [livM] + KV203_11440 [livH] + KV203_11445 [livK] (relation type not given).
  Melibiose/Raffinose/Isomaltotriose is linked to ugpC (relation type not given).
  Mannitol/D-Sorbitol is linked to ugpC (relation type not given).
  Sucrose/Maltose/alpha,alpha-Trehalose is linked to ugpC (relation type not given).
  alpha,alpha-Trehalose/Maltose is linked to the complex of KV203_02605 [thuG]/KV203_18870 [thuG] + KV203_02600 [thuF]/KV203_18875 [thuF] + KV203_02595 [thuE]/KV203_18880 [thuE] (relation type not given).
  Glutathione is linked to the complex of KV203_00755 [gsiA] + KV203_00760 [gsiD] + KV203_00775 [gsiC] + KV203_00720 [gsiB] (relation type not given).
  Cellobiose is linked to ugpC (relation type not given).
  alpha-1,5-L-Arabinobiose/alpha-1,5-L-Arabinotriose/alpha-1,5-L-Arabinotetraose is linked to ugpC (relation type not given).
  Chitobiose is linked to ugpC (relation type not given).
  Phospholipid is linked to the complex of KV203_03465 [mlaF] + KV203_08685 [mlaE] group (KV203_08685 [mlaE], KV203_08690 [mlaE], KV203_17095 [mlaE], KV203_17100 [mlaE], KV203_18390 [mlaE], KV203_18395 [mlaE]) + KV203_08695 [mlaD] group (KV203_08695 [mlaD], KV203_08700 [mlaD], KV203_08705 [mlaD], KV203_08710 [mlaD], KV203_08715 [mlaD], KV203_08720 [mlaD], KV203_17065 [mlaD], KV203_17070 [mlaD], KV203_17075 [mlaD], KV203_17080 [mlaD], KV203_17085 [mlaD], KV203_17090 [mlaD], KV203_18360 [mlaD], KV203_18365 [mlaD], KV203_18370 [mlaD], KV203_18375 [mlaD], KV203_18380 [mlaD], KV203_18385 [mlaD]) (relation type not given).
  Coelichelin/Fe-enterobactin is linked to the complex of KV203_18975 [fepC] + KV203_18980 [fepG] (relation type not given).
  D-Glucose/D-Mannose is linked to ugpC (relation type not given).
  AI-2/D-Ribose/D-Xylose is linked to KV203_07200 [rbsB] (relation type not given).
  Biotin is linked to KV203_14635 [ecfT] (relation type not given).

Genes:
  KV203_06080: sulfate ABC transporter substrate-binding protein [K23163]
  cysT (KV203_06085): sulfate ABC transporter permease subunit CysT [K02046]
  cysW (KV203_06090): sulfate ABC transporter permease subunit CysW [K02047]
  KV203_06095: TOBE-like domain-containing protein [K02045; EC 7.3.2.3]
  modA (KV203_19370): molybdate ABC transporter substrate-binding protein [K02020]
  KV203_19365: ABC transporter permease [K02018]
  KV203_19360: ATP-binding cassette domain-containing protein [K02017; EC 7.3.2.5]
  KV203_18195: iron ABC transporter substrate-binding protein [K02012]
  KV203_18200: iron ABC transporter permease [K02011]
  KV203_18205: ABC transporter ATP-binding protein [K02010; EC 7.2.2.7]
  KV203_01015: spermidine/putrescine ABC transporter substrate-binding protein [K11069]
  KV203_04435: ABC transporter substrate-binding protein [K05845]
  KV203_04895: glycine betaine ABC transporter substrate-binding protein [K05845]
  KV203_04420: ABC transporter permease [K05846]
  KV203_04425: ABC transporter permease [K05846]
  KV203_04880: ABC transporter permease [K05846]
  KV203_04890: ABC transporter permease [K05846]
  KV203_04430: ATP-binding cassette domain-containing protein [K05847; EC 7.6.2.9]
  KV203_04885: ATP-binding cassette domain-containing protein [K05847; EC 7.6.2.9]
  ugpC (KV203_02610): sn-glycerol-3-phosphate ABC transporter ATP-binding protein UgpC [K10112; EC 7.5.2.-]
  ugpC (KV203_18920): sn-glycerol-3-phosphate ABC transporter ATP-binding protein UgpC [K10112; EC 7.5.2.-]
  KV203_02595: extracellular solute-binding protein [K10236]
  KV203_18880: ABC transporter substrate-binding protein [K10236]
  KV203_02600: sugar ABC transporter permease [K10237]
  KV203_18875: sugar ABC transporter permease [K10237]
  KV203_02605: carbohydrate ABC transporter permease [K10238]
  KV203_18870: carbohydrate ABC transporter permease [K10238]
  KV203_08695: MCE family protein [K02067]
  KV203_08700: MCE family protein [K02067]
  KV203_08705: MCE family protein [K02067]
  KV203_08710: MCE family protein [K02067]
  KV203_08715: MCE family protein [K02067]
  KV203_08720: MCE family protein [K02067]
  KV203_17065: MCE family protein [K02067]
  KV203_17070: MCE family protein [K02067]
  KV203_17075: MCE family protein [K02067]
  KV203_17080: MCE family protein [K02067]
  KV203_17085: MCE family protein [K02067]
  KV203_17090: MCE family protein [K02067]
  KV203_18360: MCE family protein [K02067]
  KV203_18365: MCE family protein [K02067]
  KV203_18370: MCE family protein [K02067]
  KV203_18375: MCE family protein [K02067]
  KV203_18380: MCE family protein [K02067]
  KV203_18385: MCE family protein [K02067]
  KV203_08685: ABC transporter permease [K02066]
  KV203_08690: ABC transporter permease [K02066]
  KV203_17095: ABC transporter permease [K02066]
  KV203_17100: ABC transporter permease [K02066]
  KV203_18390: ABC transporter permease [K02066]
  KV203_18395: ABC transporter permease [K02066]
  KV203_03465: ABC transporter ATP-binding protein [K02065]
  KV203_07200: sugar ABC transporter substrate-binding protein [K10439]
  pstS (KV203_16705): phosphate ABC transporter substrate-binding protein PstS [K02040]
  pstC (KV203_16700): phosphate ABC transporter permease subunit PstC [K02037]
  pstA (KV203_16695): phosphate ABC transporter permease PstA [K02038]
  pstB (KV203_16690): phosphate ABC transporter ATP-binding protein PstB [K02036; EC 7.3.2.1]
  KV203_07430: glutamate ABC transporter substrate-binding protein [K10005]
  KV203_07425: amino acid ABC transporter permease [K10006]
  KV203_07420: amino acid ABC transporter permease [K10007]
  KV203_07435: amino acid ABC transporter ATP-binding protein [K10008; EC 7.4.2.1]
  KV203_11445: branched-chain amino acid ABC transporter substrate-binding protein [K01999]
  KV203_11440: branched-chain amino acid ABC transporter permease [K01997]
  KV203_11435: branched-chain amino acid ABC transporter permease [K01998]
  KV203_08135: ABC transporter ATP-binding protein [K01995]
  KV203_11430: ABC transporter ATP-binding protein [K01995]
  KV203_08140: ABC transporter ATP-binding protein [K01996]
  KV203_11425: ABC transporter ATP-binding protein [K01996]
  KV203_00720: ABC transporter family substrate-binding protein [K13889]
  KV203_00775: ABC transporter permease [K13890]
  KV203_00760: ABC transporter permease [K13891]
  KV203_00755: ABC transporter ATP-binding protein [K13892]
  KV203_18980: iron chelate uptake ABC transporter family permease subunit [K23187]
  KV203_18975: ABC transporter ATP-binding protein [K23188; EC 7.2.2.17, 7.2.2.-]
  KV203_14635: energy-coupling factor transporter transmembrane protein EcfT [K16785]
  KV203_01085: ABC transporter permease [K09690]
  KV203_01080: ABC transporter ATP-binding protein [K09691; EC 7.5.2.14]
  ftsX (KV203_12955): permease-like cell division protein FtsX [K09811]
  ftsE (KV203_12960): cell division ATP-binding protein FtsE [K09812]
  KV203_03020: ABC transporter ATP-binding protein/permease [K14698; EC 7.-.-.-]
  KV203_03025: ABC transporter ATP-binding protein/permease [K14699; EC 7.-.-.-]
  KV203_01335: ABC transporter ATP-binding protein/permease [K18887]
  KV203_01340: ABC transporter ATP-binding protein/permease [K18888]
  KV203_16770: ATP-binding cassette domain-containing protein [K16012]
  KV203_16775: ATP-binding cassette domain-containing protein [K16013]
  KV203_11465: ABC transporter ATP-binding protein/permease [K02471]

Compounds on the reference map, across all species:
Orthophosphate; L-Glutamate; D-Glucose; Heme; Manganese; Glycine; Zinc cation; L-Alanine; L-Lysine; L-Aspartate; Glutathione; Sulfate; L-Arginine; L-Glutamine; L-Serine; Copper; L-Ornithine; L-Phenylalanine; Urea; Nitrite; Sucrose; sn-Glycerol 3-phosphate; D-Fructose; Oligopeptide; Dipeptide; Choline; Glycerol; Biotin; D-Ribose; L-Leucine; Putrescine; L-Histidine; myo-Inositol; N-Acetyl-D-glucosamine; L-Proline; L-Amino acid; D-Mannose; Cobalt ion; D-Xylose; L-Valine; Cellobiose; L-Threonine; Maltose; Adenosine; Lactose; Nitrate; Taurine; Riboflavin; L-Arabinose; HCO3-; Nickel; Inosine; Uridine; Spermidine; Thiosulfate; Deoxyguanosine; D-Galacturonate; Lipopolysaccharide; Thiamine; Xylitol; Guanosine; Mannitol; L-Isoleucine; 5-Aminolevulinate; Pectate; Cytidine; Carnitine; L-Cystine; Raffinose; Erythritol; Deoxyuridine; Deoxyadenosine; Betaine; D-Sorbitol; D-Methionine; Phospholipid; Deoxycytidine; Choline sulfate; Cyclomaltodextrin; alpha,alpha-Trehalose; Orthophosphoric monoester; Hydroxyproline; Inositol 1-phosphate; 4-Trimethylammoniobutanoate; 4-Amino-5-hydroxymethyl-2-methylpyrimidine; Sodium cation; Cyanate; D-Allose; Phthalate; Xylobiose; Bacitracin; Chitobiose; Nopaline; D-Rhamnose; Xanthosine; Lipoprotein; Maltotriose; Maltodextrin; Oleandomycin; Isomaltotriose; Digalacturonate; 2-Aminoethylphosphonate; Galactose oligosaccharide; Methyl beta-D-galactoside; (E)-4-(Trimethylammonio)but-2-enoate; Octopine; Ciprofloxacin; Melibiose; Deoxyinosine; Vitamin B12; Fe(III)hydroxamate; Fe(III)dicitrate; Fe-enterobactin; Molybdate; Norfloxacin; Capsular polysaccharide; Lipo-oligosaccharide; Teichoic acid; Hemine; Sparfloxacin; Moxifloxacin; Polymyxin B; Colistin sulfate; Fe2+; Fe3+; Alkanesulfonate; Coelichelin; AI-2; Mannopine; Nickel(2+); N-Formyl-4-amino-5-aminomethyl-2-methylpyrimidine; alpha-1,5-L-Arabinobiose; alpha-1,5-L-Arabinotriose; alpha-1,5-L-Arabinotetraose; Aldotetraouronic acid; Tungstate; D-Galactofuranose; S-Methyl-L-cysteine; Maltotetraose

Name of this pathway: ABC transporters - Skermania pinensis
KEGG pathway spin02010
Class: Environmental Information Processing > Membrane transport

The ATP-binding cassette (ABC) transporters form one of the largest known protein families, and are widespread in bacteria, archaea, and eukaryotes. They couple ATP hydrolysis to active transport of a wide variety of substrates such as ions, sugars, lipids, sterols, peptides, proteins, and drugs. The structure of a prokaryotic ABC transporter usually consists of three components; typically two integral membrane proteins each having six transmembrane segments, two peripheral proteins that bind and hydrolyze ATP, and a periplasmic (or lipoprotein) substrate-binding protein. Many of the genes for the three components form operons as in fact observed in many bacterial and archaeal genomes. On the other hand, in a typical eukaryotic ABC transporter, the membrane spanning protein and the ATP-binding protein are fused, forming a multi-domain protein with the membrane-spanning domain (MSD) and the nucleotide-binding domain (NBD).
